Organism: Maritalea mobilis. Proteins placed by automatic annotation (unreviewed entries).

Member: glycine hydroxymethyltransferase (EC 2.1.2.1); D-alanine 2-hydroxymethyltransferase (EC 2.1.2.7). Genes: glyA (ATL17_0124, A0A4R6VQ70)
  (6R)-5,10-methylene-5,6,7,8-tetrahydrofolate + glycine + H2O = (6S)-5,6,7,8-tetrahydrofolate + L-serine [RHEA:15481]
  (6R)-5,10-methylene-5,6,7,8-tetrahydrofolate + D-alanine + H2O = 2-methylserine + (6S)-5,6,7,8-tetrahydrofolate [RHEA:10064]
Member: methylenetetrahydrofolate reductase (NADH) (EC 1.5.1.54); methylenetetrahydrofolate reductase [NAD(P)H] (EC 1.5.1.20). Genes: ATL17_0815 (A0A4R6VW11)
  (6S)-5-methyl-5,6,7,8-tetrahydrofolate + NAD(+) = (6R)-5,10-methylene-5,6,7,8-tetrahydrofolate + NADH + H(+) [RHEA:19821]
Member: formate--tetrahydrofolate ligase (EC 6.3.4.3). Genes: fhs (ATL17_0287, A0A4R6VUC3)
  (6S)-5,6,7,8-tetrahydrofolate + formate + ATP = (6R)-10-formyltetrahydrofolate + ADP + phosphate [RHEA:20221]
Member: methylenetetrahydrofolate dehydrogenase (NADP(+)) (EC 1.5.1.5); methenyltetrahydrofolate cyclohydrolase (EC 3.5.4.9). Genes: folD (ATL17_0291, A0A4V3DBF4)
  (6R)-5,10-methylene-5,6,7,8-tetrahydrofolate + NADP(+) = (6R)-5,10-methenyltetrahydrofolate + NADPH [RHEA:22812]
  (6R)-5,10-methenyltetrahydrofolate + H2O = (6R)-10-formyltetrahydrofolate + H(+) [RHEA:23700]

Pathway: tetrahydrofolate interconversion (one-carbon metabolism) in Maritalea mobilis.
